Nucleotide salvage pathway in Slackia piriformis YIT 12062
Subsystem of AGORA2 Slackia piriformis YIT 12062, a genome-scale metabolic model of Slackia piriformis YIT 12062, version 2.01. It holds 4 reactions and 4 genes.

- Adenine + 5-Phospho-alpha-D-ribose 1-diphosphate → AMP + Diphosphate in the cytosol. Adenine Phosphoribosyltransferase (EC 2.4.2.7, 2.4.2.8), encoded by g.27488.CDS.661.
- Guanine + 5-Phospho-alpha-D-ribose 1-diphosphate → GMP + Diphosphate in the cytosol. Guanine Phosphoribosyltransferase (EC 2.4.2.22, 2.4.2.7, 2.4.2.8), encoded by g.27488.CDS.1766.
- Hypoxanthine + 5-Phospho-alpha-D-ribose 1-diphosphate → IMP + Diphosphate in the cytosol. Hypoxanthine Phosphoribosyltransferase (Hypoxanthine) (EC 2.4.2.8), encoded by g.27488.CDS.1766.
- 5-Phospho-alpha-D-ribose 1-diphosphate + uracil → Diphosphate + UMP in the cytosol. uracil phosphoribosyltransferase (EC 2.4.2.9), encoded by g.27488.CDS.1246 and (g.27488.CDS.1246 or g.27488.CDS.1926).